Folate Metabolism in Streptococcus entericus DSM 14446
Subsystem of EMBL GEMs Streptococcus entericus DSM 14446, a genome-scale metabolic model of Streptococcus entericus DSM 14446. It holds 10 reactions and 8 genes.
The model file names no subsystems; reactions are grouped by the subsystem or pathway that their identifiers have in BiGG, VMH, KEGG or MetaCyc, so a group may be only a fragment of its pathway.

1. Dihydrofolate reductase (DHFOR2)
   7,8-Dihydrofolate + NADP+ <-> NADPH + Folate  (cytosol)
   Genes: WP_018367349.1

2. Formate-tetrahydrofolate ligase (FTHFLi), EC 6.3.4.3
   ATP + Formate + 5,6,7,8-Tetrahydrofolate -> 10-Formyltetrahydrofolate + ADP + Phosphate  (cytosol)
   Genes: WP_018368583.1

3. Methenyltetrahydrofolate cyclohydrolase (MTHFC), EC 3.5.4.9
   H2O + 5,10-Methenyltetrahydrofolate <-> 10-Formyltetrahydrofolate + H+  (cytosol)
   Genes: WP_018368308.1 or WP_018368583.1

4. Glycolaldehyde dehydrogenase (GCALDD), EC 1.2.1.21
   Glycolaldehyde + H2O + NAD+ -> Glycolate + 2 H+ + NADH  (cytosol)

5. 2-amino-4-hydroxy-6-hydroxymethyldihydropteridine diphosphokinase (HPPK)
   ATP + 2 Amino 4 hydroxy 6 hydroxymethyl 7 8 dihydropteridine -> AMP + H+ + 2 Amino 4 hydroxy 6 hydroxymethyl 7 8 dihydropteridine diphosphate  (cytosol)
   Genes: WP_018369170.1

6. Dihydropteroate synthase (FOLD3), EC 2.5.1.15
   4-Aminobenzoate + 2 Amino 4 hydroxy 6 hydroxymethyl 7 8 dihydropteridine diphosphate -> Dihydropteroate + Diphosphate  (cytosol)
   Genes: WP_018369172.1

7. Methylenetetrahydrofolate dehydrogenase (NADP) (MTHFD), EC 1.5.1.5
   5,10-Methylenetetrahydrofolate + NADP+ <-> 5,10-Methenyltetrahydrofolate + NADPH  (cytosol)
   Genes: WP_018368308.1

8. Tetrahydrofolate aminomethyltransferase (THFAT), EC 2.1.2.10
   H2O + 5,10-Methenyltetrahydrofolate -> 5-Formyltetrahydrofolate + H+  (cytosol)
   Genes: WP_018368595.1

9. Aminomethyltransferase (FOMETRi), EC 2.1.2.10
   5-Formyltetrahydrofolate + H+ -> H2O + 5,10-Methenyltetrahydrofolate  (cytosol)
   Genes: WP_018368081.1

10. 5 10 methylenetetrahydrofolatereductase  NADPH (MTHFR3), EC 1.5.1.20
   2 H+ + 5,10-Methylenetetrahydrofolate + NADPH -> 5-Methyltetrahydrofolate + NADP+  (cytosol)
   Genes: WP_018368617.1